Organism: Wenyingzhuangia fucanilytica. Proteins placed by automatic annotation (unreviewed entries).

Member: phosphatidylglycerol--prolipoprotein diacylglyceryl transferase (EC 2.5.1.145). Genes: lgt (AXE80_04975, A0A1B1Y4F6)
  L-cysteinyl-[prolipoprotein] + a 1,2-diacyl-sn-glycero-3-phospho-(1'-sn-glycerol) = an S-1,2-diacyl-sn-glyceryl-L-cysteinyl-[prolipoprotein] + sn-glycerol 1-phosphate + H(+) [RHEA:56712]

Pathway: lipoprotein biosynthesis (diacylglyceryl transfer) (protein modification) in Wenyingzhuangia fucanilytica.
